A KEGG organism pathway
Organism: Campylobacter devanensis (Prokaryotes > Bacteria > Campylobacterota > Campylobacter)
The steps and any description are KEGG's general ones. This genome's genes are matched to them by orthology.

Reactions
Succinate <=> Fumarate. Quinone + Succinate <=> Hydroquinone + Fumarate (R02164, EC 1.3.5.1). Catalysed by succinate dehydrogenase iron-sulfur subunit: frdB (CIGN_1061); succinate dehydrogenase subunit C: frdC (CIGN_1059).
Pyruvate => (S)-2-Acetolactate. (S)-2-Acetolactate + CO2 <=> 2 Pyruvate (R00226, EC 2.2.1.6). Catalysed by acetolactate synthase I/II/III large subunit: ilvI (CIGN_0807); acetolactate synthase I/III small subunit: ilvH (CIGN_0808).
Pyruvate => Acetyl-CoA. 2 Reduced ferredoxin + Acetyl-CoA + CO2 + 2 H+ <=> 2 Oxidized ferredoxin + Pyruvate + CoA (R01196, EC 1.2.7.1, 1.2.7.11). Catalysed by 2-oxoglutarate/2-oxoacid ferredoxin oxidoreductase subunit alpha: oorA (CIGN_0843); 2-oxoglutarate/2-oxoacid ferredoxin oxidoreductase subunit beta: oorB (CIGN_0842); pyruvate-ferredoxin/flavodoxin oxidoreductase: por (CIGN_0463).
Succinyl-CoA <=> Succinate. Succinyl-CoA + Acetate <=> Acetyl-CoA + Succinate (R10343, EC 2.8.3.18). Catalysed by succinyl-CoA:acetate CoA-transferase: CIGN_0886.

Name of this pathway: Butanoate metabolism - Campylobacter devanensis
KEGG pathway cdev00650
Class: Metabolism > Carbohydrate metabolism
